One subsystem of EMBL GEMs Methylomonas koyamae R 45383, a genome-scale metabolic model of Methylomonas koyamae R 45383: 3 reactions and 4 genes.
The model file names no subsystems; reactions are grouped by the subsystem or pathway that their identifiers have in BiGG, VMH, KEGG or MetaCyc, so a group may be only a fragment of its pathway.

1. Adenosine 5'-phosphosulfate reductase;, EC 1.8.4.10
   Adenosine 5'-phosphosulfate + Reduced thioredoxin → AMP + 2 H+ + Sulfite + Oxidized thioredoxin  (cytosol)
   Genes: WP_064024834.1

2. Sulfite reductase (NADPH2), EC 1.8.1.2
   5 H+ + 3 NADPH + Sulfite → 3 H2O + Hydrogen sulfide + 3 NADP+  (cytosol)
   Genes: WP_064029182.1 and WP_064031623.1

3. FMNH2 dependent monooxygenase
   Reduced FMN + O2 + Taurine → Aminoacetaldehyde + FMN + H+ + H2O + Sulfite  (cytosol)
   Genes: WP_064029157.1

Subsystem: Sulfur metabolism